Prephenate biosynthesis in Epichloe festucae Fl1

Class: Metabolic intermediate biosynthesis. Proteins placed by automatic annotation (unreviewed entries).

Sub-pathway: prephenate from chorismate
Step 1 of 1: chorismate mutase (EC 5.4.99.5). Genes: C2857_000524 (A0A7U3SMV0)
  chorismate = prephenate [RHEA:13897]
